Folate metabolism in Bacillus firmus DS1
Subsystem of AGORA2 Bacillus firmus DS1, a genome-scale metabolic model of Bacillus firmus DS1, version 2.01. It holds 25 reactions and 23 genes.

1. 4-amino-4-deoxychorismate synthase (ADCS), EC 2.6.1.85
   chorismate + L-glutamine → 4-amino-4-deoxychorismate + L-glutamate  (cytosol)
   Genes: g.209412.CDS.5082 or (g.209412.CDS.2580 or g.209412.CDS.5082) or g.209412.CDS.5263

2. 4-aminobenzoate synthase (ADCL), EC 4.1.3.38
   4-amino-4-deoxychorismate → 4-Aminobenzoate + H+ + Pyruvate  (cytosol)
   Genes: g.209412.CDS.5087

3. dihydropteroate synthase (DHPS), EC 2.5.1.15
   2-Amino-4-hydroxy-6-hydroxymethyl-7,8-dihydropteridine + 4-Aminobenzoate → Dihydropteroate + H2O  (cytosol)
   Genes: g.209412.CDS.4907

4. dihydrofolate synthase (DHFS), EC 6.3.2.12
   ATP + Dihydropteroate + L-glutamate → ADP + 7,8-Dihydrofolate + H+ + phosphate  (cytosol)
   Genes: g.209412.CDS.4268 and g.209412.CDS.4268

5. dihydrofolate reductase (DHFOR2), EC 1.5.1.3
   7,8-Dihydrofolate + NADP+ ⇌ Folate + NADPH  (cytosol)
   Genes: g.209412.CDS.3621

6. Dihydrofolate Reductase (DHFR), EC 1.5.1.3
   7,8-Dihydrofolate + H+ + NADPH ⇌ NADP+ + 5,6,7,8-Tetrahydrofolate  (cytosol)
   Genes: g.209412.CDS.3621

7. TetrahydrofolateL-glutamate gamma-ligase (ADP-forming) (FPGS_tm), EC 6.3.2.17
   ATP + L-glutamate + 5,6,7,8-Tetrahydrofolate → ADP + H+ + phosphate + Tetrahydrofolyl-[Glu](2)  (cytosol)
   Genes: g.209412.CDS.4268 and g.209412.CDS.4268

8. Formate-Tetrahydrofolate Ligase (FTHFL), EC 6.3.2.17
   ATP + Formate + 5,6,7,8-Tetrahydrofolate → 10-Formyltetrahydrofolate + ADP + phosphate  (cytosol)
   Genes: g.209412.CDS.2933

9. Folylpolyglutamate Synthetase (10Fthf) (FPGS7), EC 6.3.2.17
   10-Formyltetrahydrofolate + ATP + 4 L-glutamate → 10-formyltetrahydrofolate-[Glu](5) + ADP + 3 H2O + H+ + phosphate  (cytosol)
   Genes: g.209412.CDS.4268 and g.209412.CDS.4268

10. formyltetrahydrofolate deformylase (FTHFD), EC 3.5.1.10
   10-Formyltetrahydrofolate + H2O → Formate + H+ + 5,6,7,8-Tetrahydrofolate  (cytosol)
   Genes: g.209412.CDS.4243

11. Glutamate formiminotransferase (EC 2.1.2.5) @ Glutamate formyltransferase (GLUFORT)
   5-Formiminotetrahydrofolate + L-glutamate ⇌ N-Formimidoyl-L-glutamate + H+ + 5,6,7,8-Tetrahydrofolate  (cytosol)
   Genes: g.209412.CDS.1632

12. Glycine Cleavage System (GLYCL), EC 2.1.2.10
   Glycine + NAD+ + 5,6,7,8-Tetrahydrofolate → CO2 + 5,10-Methylenetetrahydrofolate + NADH + Ammonium  (cytosol)
   Genes: g.209412.CDS.4923

13. methylenetetrahydrofolate reductase NADPH2 (METFR), EC 1.5.1.20
   5-Methyltetrahydrofolate + NADP+ ⇌ 2 H+ + 5,10-Methylenetetrahydrofolate + NADPH  (cytosol)
   Genes: g.209412.CDS.3079

14. Methylenetetrahydrofolate Dehydrogenase (NADP) (MTHFD), EC 1.5.1.5
   5,10-Methylenetetrahydrofolate + NADP+ ⇌ 5,10-Methenyltetrahydrofolate + NADPH  (cytosol)
   Genes: (g.209412.CDS.3560 or g.209412.CDS.2882) and (g.209412.CDS.2882 or g.209412.CDS.3560)

15. aminomethyltransferase (FOMETR)
   5-formyltetrahydrofolate(2-) + H+ ⇌ H2O + 5,10-Methenyltetrahydrofolate  (cytosol)
   Genes: g.209412.CDS.4923

16. Methenyltetrahydrofolate Cyclohydrolase (MTHFC), EC 3.5.4.9
   H2O + 5,10-Methenyltetrahydrofolate ⇌ 10-Formyltetrahydrofolate + H+  (cytosol)
   Genes: g.209412.CDS.2933 or ((g.209412.CDS.2882 or g.209412.CDS.3560) and (g.209412.CDS.3560 or g.209412.CDS.2882))

17. dihydropteroate synthase (FOLD3), EC 2.5.1.15
   2-Amino-4-hydroxy-6-hydroxymethyl-7,8-dihydropteridine diphosphate + 4-Aminobenzoate → Dihydropteroate + Diphosphate  (cytosol)
   Genes: g.209412.CDS.4907

18. alkaline phosphatase (Dihydroneopterin) (AKP1), EC 3.1.3.1
   7,8-dihydroneopterin 3-triphosphate(4-) + 3 H2O → Dihydroneopterin + 2 H+ + 3 phosphate  (cytosol)
   Genes: g.209412.CDS.2615 or g.209412.CDS.1081

19. dihydroneopterin aldolase (DHNPA), EC 4.1.2.25
   Dihydroneopterin → 2-Amino-4-hydroxy-6-hydroxymethyl-7,8-dihydropteridine + glycolaldehyde  (cytosol)
   Genes: g.209412.CDS.4945

20. 2-amino-4-hydroxy-6-hydroxymethyldihydropteridine diphosphokinase (HPPK), EC 2.7.6.3
   2-Amino-4-hydroxy-6-hydroxymethyl-7,8-dihydropteridine + ATP → 2-Amino-4-hydroxy-6-hydroxymethyl-7,8-dihydropteridine diphosphate + AMP + H+  (cytosol)
   Genes: g.209412.CDS.5154

21. 5-Formethyltetrahydrofolate Cyclo-Ligase (FTHFCL), EC 6.3.3.2
   5-formyltetrahydrofolate(2-) + ATP → ADP + 5,10-Methenyltetrahydrofolate + phosphate  (cytosol)
   Genes: g.209412.CDS.4450

22. GTP 7, 8-8, 9-Dihydrolase (r0120), EC 3.5.4.16
   GTP + H2O → Formamidopyrimidine nucleoside triphosphate  (cytosol)
   Genes: g.209412.CDS.2733 or (g.209412.CDS.4896 or g.209412.CDS.4956 or g.209412.CDS.4761)

23. Formamidopyrimidine Nucleoside Triphosphate 7, 8-8, 9-Dihydrolase (r0775), EC 3.5.4.16
   Formamidopyrimidine nucleoside triphosphate + H2O → 2,5-Diaminopyrimidine nucleoside triphosphate + Formate + H+  (cytosol)
   Genes: g.209412.CDS.2733 or (g.209412.CDS.4761 or g.209412.CDS.4896 or g.209412.CDS.4956)

24. GTP 7, 8-8, 9-Dihydrolase (r0777), EC 3.5.4.16
   2,5-Diaminopyrimidine nucleoside triphosphate → 2,5-Diamino-6-(5-triphosphoryl-3,4-trihydroxy-2-oxopentyl)- amino-4-oxopyrimidine  (cytosol)
   Genes: g.209412.CDS.2733 or (g.209412.CDS.4896 or g.209412.CDS.4956 or g.209412.CDS.4761)

25. 2-Amino-4-Hydroxy-6- (Erythro-1, 2, 3-Trihydroxypropyl) Dihydropteridine Triphosphate 7, 8-8, 9-Dihydrolase (r0708), EC 3.5.4.16
   7,8-dihydroneopterin 3-triphosphate(4-) + H2O → 2,5-Diamino-6-(5-triphosphoryl-3,4-trihydroxy-2-oxopentyl)- amino-4-oxopyrimidine  (cytosol)
   Genes: g.209412.CDS.2733 or (g.209412.CDS.4956 or g.209412.CDS.4896 or g.209412.CDS.4761)

Genes: g.209412.CDS.5087, g.209412.CDS.5082, g.209412.CDS.2580, g.209412.CDS.5263, g.209412.CDS.2615, g.209412.CDS.1081, g.209412.CDS.3621, g.209412.CDS.4268, g.209412.CDS.4945, g.209412.CDS.4907, g.209412.CDS.4923, g.209412.CDS.4450, g.209412.CDS.4243, g.209412.CDS.2933, g.209412.CDS.1632, g.209412.CDS.5154, g.209412.CDS.3079, g.209412.CDS.2882, g.209412.CDS.3560, g.209412.CDS.2733, g.209412.CDS.4896, g.209412.CDS.4956, g.209412.CDS.4761